Organism: Lupinus albus
Source: MapMan bin assignment (PLAZA 5.0)

Genes assigned to this bin (1):
- Lalb_Chr07g0194661

MapMan bin: Protein homeostasis > autophagy > phagophore expansion > ATG12-ATG5-ATG16 conjugation system > ATG12-conjugation E2 protein (ATG10)
Identifier: 19.3.3.3.4
Parent bin: Protein homeostasis > autophagy > phagophore expansion > ATG12-ATG5-ATG16 conjugation system
